Organism: Rattus norvegicus (translated from human by orthology)
Evidence: text mining, prediction, high-throughput screens or automatic expansion of pathway diagrams; not curated as such by hand

Text-mined or predicted regulation:
1. Phosphorylation at Ser11 by Mtor [REACH]

Target: Rcc1
Identifier: B1H227